Glyoxylate and dicarboxylate metabolism - Rhodoferax ferrireducens
KEGG pathway rfr00630
Organism: Rhodoferax ferrireducens (Prokaryotes > Bacteria > Betaproteobacteria > Rhodoferax)
The steps and any description are KEGG's general ones. This genome's genes are matched to them by orthology.
Class: Metabolism > Carbohydrate metabolism

## Glyoxylate cycle (module M00012, complete in this genome)
(1) Acetyl-CoA + Oxaloacetate <=> Citrate. Citrate + CoA <=> Acetyl-CoA + H2O + Oxaloacetate (R00351, EC 2.3.3.1). Catalysed by citrate synthase: Rfer_1796.
(2) Citrate <=> cis-Aconitate. Citrate <=> cis-Aconitate + H2O (R01325, EC 4.2.1.3). Catalysed by aconitate hydratase: Rfer_2366; aconitate hydratase 2 / 2-methylisocitrate dehydratase: Rfer_1806.
(3) cis-Aconitate <=> Isocitrate. Isocitrate <=> cis-Aconitate + H2O (R01900, EC 4.2.1.3). Catalysed by aconitate hydratase: Rfer_2366; aconitate hydratase 2 / 2-methylisocitrate dehydratase: Rfer_1806.
(4) Isocitrate => Glyoxylate. Isocitrate <=> Succinate + Glyoxylate (R00479, EC 4.1.3.1). Catalysed by isocitrate/methylisocitrate lyase: Rfer_1335.
(5) Acetyl-CoA + Glyoxylate <=> (S)-Malate. (S)-Malate + CoA <=> Acetyl-CoA + H2O + Glyoxylate (R00472, EC 2.3.3.9). Catalysed by malate synthase: Rfer_3581.
(6) (S)-Malate <=> Oxaloacetate. (S)-Malate + NAD+ <=> Oxaloacetate + NADH + H+ (R00342, EC 1.1.1.37). Catalysed by malate dehydrogenase: Rfer_2403, Rfer_1803.

## Propanoyl-CoA metabolism, propanoyl-CoA => succinyl-CoA (module M00741, partly present)
(1) Propanoyl-CoA => (S)-Methylmalonyl-CoA. ATP + Propanoyl-CoA + HCO3- <=> ADP + Orthophosphate + (S)-Methylmalonyl-CoA (R01859, EC 6.4.1.3). Catalysed by propionyl-CoA carboxylase alpha subunit: Rfer_2802; propionyl-CoA carboxylase beta subunit: Rfer_2803; acetyl-CoA/propionyl-CoA/long-chain acyl-CoA carboxylase, biotin carboxylase, biotin carboxyl carrier protein: Rfer_0868.
(2) (S)-Methylmalonyl-CoA => (R)-Methylmalonyl-CoA. Reaction R02765. No gene is listed for this step.
(3) (R)-Methylmalonyl-CoA <=> Succinyl-CoA (R00833, EC 5.4.99.2). Catalysed by methylmalonyl-CoA mutase: Rfer_2805.

## Further reactions
- Acetyl-CoA => Acetoacetyl-CoA. 2 Acetyl-CoA <=> CoA + Acetoacetyl-CoA (R00238, EC 2.3.1.9). Catalysed by acetyl-CoA C-acetyltransferase: Rfer_2273, Rfer_2385, Rfer_2561, Rfer_1871, Rfer_2753, Rfer_3839, Rfer_0272, Rfer_1000, Rfer_3283, Rfer_2594.
- Acetoacetyl-CoA => (R)-3-Hydroxybutanoyl-CoA. (R)-3-Hydroxybutanoyl-CoA + NADP+ <=> Acetoacetyl-CoA + NADPH + H+ (R01977, EC 1.1.1.36). Catalysed by acetoacetyl-CoA reductase: Rfer_2560.
- D-Ribulose 1,5-bisphosphate => 2-Phosphoglycolate + 3-Phospho-D-glycerate. D-Ribulose 1,5-bisphosphate + Oxygen <=> 3-Phospho-D-glycerate + 2-Phosphoglycolate (R03140, EC 4.1.1.39). Catalysed by ribulose-bisphosphate carboxylase large chain: Rfer_1391.
- 2-Phosphoglycolate => Glycolate. 2-Phosphoglycolate + H2O <=> Glycolate + Orthophosphate (R01334, EC 3.1.3.18). Catalysed by phosphoglycolate phosphatase: Rfer_3611, Rfer_1722, Rfer_3737.
- Glycolate + Oxygen <=> Glyoxylate + Hydrogen peroxide (R00475, EC 1.1.3.15). Catalysed by glycolate dehydrogenase FAD-linked subunit: Rfer_0606; glycolate dehydrogenase FAD-binding subunit: Rfer_0480; glycolate dehydrogenase iron-sulfur subunit: Rfer_0481.
- Glycine => L-Serine. 5,10-Methylenetetrahydrofolate + Glycine + H2O <=> Tetrahydrofolate + L-Serine (R00945, EC 2.1.2.1). Catalysed by glycine hydroxymethyltransferase: Rfer_2658.
- Hydroxypyruvate => D-Glycerate. D-Glycerate + NAD+ <=> Hydroxypyruvate + NADH + H+ (R01388, EC 1.1.1.81). Catalysed by glyoxylate/hydroxypyruvate/2-ketogluconate reductase: Rfer_2144; glyoxylate/hydroxypyruvate reductase: Rfer_3829.
- Hydroxypyruvate => D-Glycerate. D-Glycerate + NADP+ <=> Hydroxypyruvate + NADPH + H+ (R01392, EC 1.1.1.79, 1.1.1.81). Catalysed by glyoxylate/hydroxypyruvate/2-ketogluconate reductase: Rfer_2144; glyoxylate/hydroxypyruvate reductase: Rfer_3829.
- Glycine => Ammonia. Glycine + Tetrahydrofolate + NAD+ <=> 5,10-Methylenetetrahydrofolate + Ammonia + CO2 + NADH + H+ (R01221, EC 1.4.1.27). Catalysed by glycine cleavage system P protein (glycine dehydrogenase): Rfer_3021; dihydrolipoyl dehydrogenase: Rfer_2214, Rfer_2319, Rfer_0181; glycine cleavage system T protein (aminomethyltransferase): Rfer_3019; glycine cleavage system H protein: Rfer_3020.
- Formate <=> CO2. Formate + NAD+ <=> H+ + CO2 + NADH (R00519, EC 1.17.1.9). Catalysed by formate dehydrogenase major subunit: Rfer_3261, Rfer_3269; formate dehydrogenase iron-sulfur subunit: Rfer_3260; formate dehydrogenase subunit gamma: Rfer_3258; formate dehydrogenase beta subunit: Rfer_3270.
- Glycolate <=> Glyoxylate. Glycolate + NADP+ <=> Glyoxylate + NADPH + H+ (R00465, EC 1.1.1.79). Catalysed by glyoxylate/hydroxypyruvate/2-ketogluconate reductase: Rfer_2144; glyoxylate/hydroxypyruvate reductase: Rfer_3829.
- Glycolate => Glyoxylate. Glycolate + Acceptor <=> Glyoxylate + Reduced acceptor (R00476, EC 1.1.99.14). Catalysed by glycolate dehydrogenase FAD-linked subunit: Rfer_0606; glycolate dehydrogenase FAD-binding subunit: Rfer_0480; glycolate dehydrogenase iron-sulfur subunit: Rfer_0481.
- L-Glutamate => L-Glutamine. ATP + L-Glutamate + Ammonia <=> ADP + Orthophosphate + L-Glutamine (R00253, EC 6.3.1.2). Catalysed by glutamine synthetase: Rfer_0350, Rfer_2979.
- D-Glycerate => 2-Phospho-D-glycerate. D-Glycerate + ATP <=> 2-Phospho-D-glycerate + ADP (R08572, EC 2.7.1.165). Catalysed by glycerate 2-kinase: Rfer_2329.
- Acetate => Acetyl-CoA. ATP + Acetate + CoA <=> AMP + Diphosphate + Acetyl-CoA (R00235, EC 6.2.1.1). Catalysed by acetyl-CoA synthetase: Rfer_2698, Rfer_2581, Rfer_0388.
- 4-Hydroxy-2-oxoglutarate <=> Pyruvate + Glyoxylate (R00470, EC 4.1.3.42). Catalysed by 2-dehydro-3-deoxyphosphogluconate aldolase / (4S)-4-hydroxy-2-oxoglutarate aldolase: Rfer_2061.
- N-Formylderivatives => Formate. N-Formyl-L-glutamate + H2O <=> Formate + L-Glutamate (R00525, EC 3.5.1.68). Catalysed by N-formylglutamate deformylase: Rfer_4155.
- N-Formylderivatives => Formate. 10-Formyltetrahydrofolate + H2O <=> Formate + Tetrahydrofolate (R00944, EC 3.5.1.10). Catalysed by formyltetrahydrofolate deformylase: Rfer_0609.
- meso-Tartaric acid <=> 2-Hydroxy-3-oxosuccinate. meso-Tartaric acid + NAD+ <=> 2-Hydroxy-3-oxosuccinate + NADH + H+ (R02545, EC 1.1.1.93). Catalysed by tartrate dehydrogenase/decarboxylase / D-malate dehydrogenase: Rfer_0845, Rfer_2247, Rfer_0440.
- (R,R)-Tartaric acid <=> 2-Hydroxy-3-oxosuccinate. (R,R)-Tartaric acid + NAD+ <=> 2-Hydroxy-3-oxosuccinate + NADH + H+ (R06180, EC 1.1.1.93). Catalysed by tartrate dehydrogenase/decarboxylase / D-malate dehydrogenase: Rfer_0845, Rfer_2247, Rfer_0440.

## Compounds on the reference map, across all species
Oxygen; CO2; Ammonia; Pyruvate; Acetyl-CoA; L-Glutamate; 2-Oxoglutarate; Hydrogen peroxide; Acetate; Oxaloacetate; Glycine; Succinate; Glyoxylate; Formate; L-Glutamine; L-Serine; Succinyl-CoA; Propanoyl-CoA; Glycerone phosphate; Butanoyl-CoA; (S)-Malate; Citrate; Glycolate; Hydroxypyruvate; 3-Phospho-D-glycerate; Oxalate; D-Glycerate; Glycolaldehyde; Isocitrate; Oxalyl-CoA; Acetoacetyl-CoA; cis-Aconitate; meso-Tartaric acid; 2-Phospho-D-glycerate; (S)-Methylmalonyl-CoA; Formyl-CoA; Crotonoyl-CoA; Pentanoyl-CoA; (R,R)-Tartaric acid; Dihydroxyfumarate; 2-Phosphoglycolate; 4-Hydroxy-2-oxoglutarate; 2-Hydroxy-3-oxopropanoate; D-Ribulose 1,5-bisphosphate; (R)-Methylmalonyl-CoA; Ethylene glycol; Mesaconate; 3-Ethylmalate; 3-Oxalomalate; 3-Propylmalate; Formyl phosphate; 2-Hydroxy-3-oxoadipate; 2-Hydroxy-3-oxosuccinate; trans-2,3-Epoxysuccinate; (R)-3-Hydroxybutanoyl-CoA; L-threo-3-Methylaspartate; L-Malyl-CoA; L-erythro-3-Methylmalyl-CoA; 2-Methylfumaryl-CoA; N-Formylderivatives; (2S)-Ethylmalonyl-CoA; (2S)-Methylsuccinyl-CoA; (2R)-Ethylmalonyl-CoA; D-Ribulose 1-phosphate

## Modules complete in this genome
- Glyoxylate cycle (M00012)
- Glycine cleavage system (M00621)

## Related pathways
- Glycolysis / Gluconeogenesis; Citrate cycle (TCA cycle); Pentose phosphate pathway; Ascorbate and aldarate metabolism; Fatty acid degradation; Purine metabolism; Alanine, aspartate and glutamate metabolism; Glycine, serine and threonine metabolism; Pyruvate metabolism; Carbon fixation by Calvin cycle; Vitamin B6 metabolism; Nitrogen metabolism
